Base excision repair - Parabacteroides goldsteinii
KEGG pathway pgol03410
Organism: Parabacteroides goldsteinii (Prokaryotes > Bacteria > Bacteroidota > Parabacteroides)
The steps and any description are KEGG's general ones. This genome's genes are matched to them by orthology.
Class: Genetic Information Processing > Replication and repair

## Genes
  nth (K6V26_05790): endonuclease III [K10773; EC 3.2.2.-, 4.2.99.18]
  K6V26_17680: uracil-DNA glycosylase [K03648; EC 3.2.2.27]
  mutY (K6V26_02205): A/G-specific adenine glycosylase [K03575; EC 3.2.2.31]
  K6V26_04485: endonuclease VIII [K10563; EC 3.2.2.23, 4.2.99.18]
  K6V26_12865: DNA-3-methyladenine glycosylase I [K01246; EC 3.2.2.20]
  xth (K6V26_12425): exodeoxyribonuclease III [K01142; EC 3.1.11.2]
  K6V26_25260: endonuclease/exonuclease/phosphatase family protein [K01142; EC 3.1.11.2]
  nfo (K6V26_11650): deoxyribonuclease IV [K01151; EC 3.1.21.2]
  polA (K6V26_22205): DNA polymerase I [K02335; EC 2.7.7.7]
  recJ (K6V26_10845): single-stranded-DNA-specific exonuclease RecJ [K07462; EC 3.1.-.-]
  ligA (K6V26_10120): NAD-dependent DNA ligase LigA [K01972; EC 6.5.1.2]
